trans, trans-farnesyl diphosphate biosynthesis

Organism: Zea mays Oh7B
Source: MaizeGDB_E2P2_Oh7B E2P2 pathway table (computationally predicted pathway/genome database)

Identifier: PWY-5123
Synonyms: FPP biosynthesis
Pathway class: All-Trans-Farnesyl-PP-Biosynthesis
Linked pathways: prenyl diphosphate -> methylerythritol phosphate pathway I
Evidence in the reference record: experimental

Summary (from the reference record of this pathway):
General Information: Farnesyl pyrophosphate (FPP) is a crucial compound involved in the biosynthesis of a variety of terpenoids including sesquiterpenoids and sterols. Moreover, FPP is also used in posttranslational modifications of proteins (farnesylation) which is believed to act as a membrane attachment device. The biosynthesis of FPP is largely thought to occur in the cytosol where sesquiterpenoids and sterols are produced. This cytosolic FPP is synthesized from the condensation of DMAPP (dimethylallyl pyrophosphate) and two molecules of IPP (isopentenyl pyrophosphate) originating from the mevalonate pathway I [PMID 16179482, 11289612]. However, FPP is also found in other plant organelles (plastids and mitochondria [PMID 14630967, 16179482]) where IPP and DMAPP may also originate from the methylerythritol phosphate pathway I instead of the mevalonate pathway. The synthesis of FPP is the result of two head-to-tail condensation reactions: first GPP (geranyl pyrophosphate) is formed from the condensation of DMAPP and IPP; another IPP molecule is then added to form FPP.

Steps:
1. prenyl diphosphate <=> 3-methylbut-3-en-1-yl diphosphate (EC 5.3.3.2; IPPISOM-RXN)
   enzyme: isopentenyl-diphosphate Delta-isomerase, encoded by Zm00038ab195500, Zm00038ab294740, Zm00038ab331350, Zm00038ab357560
2. prenyl diphosphate + 3-methylbut-3-en-1-yl diphosphate => geranyl diphosphate + diphosphate (EC 2.5.1.1; GPPSYN-RXN)
   enzyme: dimethylallyltranstransferase, encoded by Zm00038ab110060, Zm00038ab333180
3. geranyl diphosphate + 3-methylbut-3-en-1-yl diphosphate => (2E,6E)-farnesyl diphosphate + diphosphate (EC 2.5.1.10; FPPSYN-RXN)
   enzyme: (2E,6E)-farnesyl diphosphate synthase, encoded by Zm00038ab110060, Zm00038ab158590, Zm00038ab333180, Zm00038ab350680, Zm00038ab369620
   follows step 1

Genes (9): Zm00038ab195500, Zm00038ab294740, Zm00038ab331350, Zm00038ab357560, Zm00038ab110060, Zm00038ab333180, Zm00038ab158590, Zm00038ab350680, Zm00038ab369620
